One subsystem of EMBL GEMs Paenisporosarcina quisquiliarum SK 55, a genome-scale metabolic model of Paenisporosarcina quisquiliarum SK 55: 92 reactions and 66 genes.
The model file names no subsystems; reactions are grouped by the subsystem or pathway that their identifiers have in BiGG, VMH, KEGG or MetaCyc, so a group may be only a fragment of its pathway.

1. 2-dehydro-D-gluconate reductase (NADH)
   H+ + NADH + 2-Dehydro-D-gluconate -> D-Gluconate + NAD+  (cytosol)
   Genes: WP_090569855.1

2. 2-dehydro-D-gluconate reductase (NADPH), EC 1.1.1.215
   H+ + NADPH + 2-Dehydro-D-gluconate -> D-Gluconate + NADP+  (cytosol)
   Genes: WP_090569855.1

3. N-acetylmuramate 6-phosphate hydrolase, EC 4.2.1.126
   N-acetylmuramate 6-phosphate + H2O -> N-Acetyl-D-glucosamine 6-phosphate + D-Lactate  (cytosol)
   Genes: WP_090565100.1

4. N-acetylglucosamine-6-phosphate deacetylase, EC 3.5.1.25
   N-Acetyl-D-glucosamine 6-phosphate + H2O -> Acetate + D-Glucosamine 6-phosphate  (cytosol)
   Genes: WP_090569050.1

5. Glucosamine-6-phosphate deaminase, EC 3.5.99.6
   D-Glucosamine 6-phosphate + H2O -> D-Fructose 6-phosphate + Ammonium  (cytosol)
   Genes: WP_090569057.1

6. D-fructose 6-phosphate phosphatase
   D-Fructose 6-phosphate + H2O -> D-Fructose + Phosphate  (cytosol)
   Genes: WP_090563025.1

7. Hexokinase (D-fructose:ATP), EC 2.7.1.4
   ATP + D-Fructose -> ADP + D-Fructose 6-phosphate + H+  (cytosol)
   Genes: WP_090563022.1

8. Mannitol-1-phosphate 5-dehydrogenase, EC 1.1.1.17
   D-Mannitol 1-phosphate + NAD+ <-> D-Fructose 6-phosphate + H+ + NADH  (cytosol)
   Genes: WP_090564802.1

9. Sorbitol-6-phosphate dehydrogenase, EC 1.1.1.140
   NAD+ + D-Sorbitol 6-phosphate <-> D-Fructose 6-phosphate + H+ + NADH  (cytosol)
   Genes: WP_090565508.1

10. Xylose isomerase, EC 5.3.1.5
   D-Glucose <-> D-Fructose  (cytosol)
   Genes: WP_090565006.1

11. N-acetylmannosamine 6-phosphate epimerase, EC 5.1.3.9
   N-Acetyl-D-mannosamine 6-phosphate <-> N-Acetyl-D-glucosamine 6-phosphate  (cytosol)
   Genes: WP_090568834.1

12. N-Acetylneuraminate lyase, EC 4.1.3.3
   N-Acetylneuraminate -> N-Acetyl-D-mannosamine + Pyruvate  (cytosol)
   Genes: WP_090569176.1

13. N-acetyl-D-mannosamine kinase, EC 2.7.1.60
   N-Acetyl-D-mannosamine + ATP -> N-Acetyl-D-mannosamine 6-phosphate + ADP + H+  (cytosol)
   Genes: WP_090566724.1

14. Methylisocitrate lyase, EC 4.1.3.30
   Methylisocitrate <-> Pyruvate + Succinate  (cytosol)
   Genes: WP_090567470.1

15. 3-oxoacid CoA-transferase (Succinyl-CoA: 3-methylbutanoate)
   Succinyl-CoA + 3-Methylbutanoic acid <-> Succinate + Isovaleryl-CoA  (cytosol)
   Genes: WP_090566311.1

16. 4-methyl-2-oxopentaoate dehydrogenase (ferredoxin)
   4-Methyl-2-oxopentanoate + CoA + Ferredoxin (oxidized form 4:2) <-> CO2 + H+ + Isovaleryl-CoA + Ferredoxin (reduced form 4:2)  (cytosol)

17. Pyruvate synthase
   2-Oxobutanoate + CoA + Ferredoxin (oxidized form 4:2) <-> CO2 + H+ + Propanoyl-CoA + Ferredoxin (reduced form 4:2)  (cytosol)

18. 3-methyl-2-oxopentanoate dehydrogenase (ferredoxin)
   (S)-3-Methyl-2-oxopentanoate + CoA + Ferredoxin (oxidized form 4:2) <-> CO2 + H+ + 2-Methylbutanoyl-CoA + Ferredoxin (reduced form 4:2)  (cytosol)

19. 2-methylcitrate synthase, EC 2.3.3.5
   H2O + Oxaloacetate + Propanoyl-CoA -> 2-Methylcitrate + CoA + H+  (cytosol)

20. Propanoyl-CoA: succinate CoA-transferase, EC 2.8.3.1
   Propanoyl-CoA + Succinate -> Propionate (n-C3:0) + Succinyl-CoA  (cytosol)
   Genes: WP_090567593.1

21. Propionate kinase, EC 2.7.2.15
   ADP + Propanoyl phosphate <-> ATP + Propionate (n-C3:0)  (cytosol)
   Genes: WP_090564268.1

22. Methylmalonyl-CoA mutase
   Succinyl-CoA -> (S)-Methylmalonyl-CoA  (cytosol)
   Genes: WP_090569560.1

23. Methylmalonyl-CoA decarboxylase, EC 4.1.1.9
   H+ + (S)-Methylmalonyl-CoA -> CO2 + Propanoyl-CoA  (cytosol)

24. Phosphate acetyltransferase, EC 2.3.1.8
   Phosphate + Propanoyl-CoA -> CoA + Propanoyl phosphate  (cytosol)
   Genes: WP_090564548.1

25. Methylmalonyl-CoA epimerase, EC 5.1.99.1
   (R)-Methylmalonyl-CoA <-> (S)-Methylmalonyl-CoA  (cytosol)
   Genes: WP_090569554.1

26. Methylmalonyl-CoA mutase, EC 5.4.99.2
   Succinyl-CoA -> (R)-Methylmalonyl-CoA  (cytosol)
   Genes: WP_090569560.1 or (WP_090569560.1 and WP_090569563.1)

27. Alcohol dehydrogenase (methanol), EC 1.1.1.244
   Methanol + NAD+ <-> Formaldehyde + H+ + NADH  (cytosol)
   Genes: WP_090561650.1

28. Alcohol dehydrogenase (glycerol), EC 1.1.1.72
   D-Glyceraldehyde + H+ + NADH <-> Glycerol + NAD+  (cytosol)

29. Glycerol kinase, EC 2.7.1.30
   ATP + Glycerol -> ADP + Glycerol 3-phosphate + H+  (cytosol)
   Genes: WP_090569675.1

30. Glycerol-3-phosphatase, EC 3.1.3.21
   Glycerol 3-phosphate + H2O -> Glycerol + Phosphate  (cytosol)
   Genes: WP_090563025.1

31. Aldehyde dehydrogenase (propanal, NADP)
   H2O + NADP+ + Propanal -> 2 H+ + NADPH + Propionate (n-C3:0)  (cytosol)
   Genes: WP_090567596.1

32. L-fucose isomerase, EC 5.3.1.3
   D Arabinose <-> D-Ribulose  (cytosol)
   Genes: WP_090561926.1 or WP_090565512.1

33. L-arabinose isomerase, EC 5.3.1.4
   L-Arabinose <-> L-Ribulose  (cytosol)

34. L-ribulokinase (L-ribulose), EC 2.7.1.16
   ATP + L-Ribulose -> ADP + H+ + L-Ribulose 5-phosphate  (cytosol)
   Genes: WP_090565510.1

35. L-ribulose-phosphate 4-epimerase, EC 5.1.3.4
   L-Ribulose 5-phosphate <-> D-Xylulose 5-phosphate  (cytosol)
   Genes: WP_090565517.1

36. Arginine deiminase, EC 3.5.3.6
   L-Arginine + H2O -> L-Citrulline + Ammonium  (cytosol)
   Genes: WP_090563261.1

37. 6-phospho-beta-glucosidase
   H2O + 6pgg c -> D-Glucose 6-phosphate + D-Glucose  (cytosol)

38. Fructoselysine phosphate deglycase
   Fructoselysine Phosphate + H2O <-> D-Glucose 6-phosphate + L-Lysine  (cytosol)
   Genes: WP_090569162.1

39. Phosphoglucomutase, EC 5.4.2.5
   D-Glucose 1-phosphate <-> D-Glucose 6-phosphate  (cytosol)
   Genes: WP_090565756.1

40. 3,5-cyclic-nucleotide phosphodiesterase
   H2O + Cyclic diguanosine monophosphate -> H+ + 5-Phosphoguanylyl(3->5)guanosine  (cytosol)
   Genes: WP_090565021.1 or WP_090565414.1 or WP_090566213.1 or WP_090566698.1 or WP_090568701.1 or WP_090570125.1

41. Cytidine hydrolase, EC 3.2.2.8
   Cytidine + H2O -> Cytosine + D-Ribose  (cytosol)
   Genes: WP_090569242.1

42. Ribokinase, EC 2.7.1.15
   ATP + D-Ribose -> ADP + H+ + Alpha-D-Ribose 5-phosphate  (cytosol)
   Genes: WP_090568398.1

43. Phosphopentomutase, EC 5.4.2, 5.4.2.2, 5.4.2.7
   Alpha-D-Ribose 1-phosphate <-> Alpha-D-Ribose 5-phosphate  (cytosol)
   Genes: WP_090561865.1

44. Ribose 5-phosphate phosphatase
   H2O + Alpha-D-Ribose 5-phosphate -> Phosphate + D-Ribose  (cytosol)
   Genes: WP_090563025.1

45. 2-dehydro-3-deoxygluconokinase, EC 2.7.1.45
   2-Dehydro-3-deoxy-D-gluconate + ATP -> 2-Dehydro-3-deoxy-D-gluconate 6-phosphate + ADP + H+  (cytosol)
   Genes: WP_090565421.1

46. 2,4-dihydroxyhept-2-ene-1,7-dioic acid aldolase, EC 4.1.2.52
   2,4-Dihydroxyhept-2-enedioate -> Pyruvate + Succinic semialdehyde  (cytosol)

47. Fatty acid oxidation (Butanoyl-CoA )
   Butanoyl-CoA + FAD + H2O + NAD+ -> Acetoacetyl-CoA + FADH2 + H+ + NADH  (cytosol)

48. L-fucose isomerase, EC 5.3.1.3
   L-Fucose <-> L-fuculose  (cytosol)
   Genes: WP_090565512.1

49. L-fuculokinase, EC 2.7.1.51
   ATP + L-fuculose -> ADP + L-Fuculose 1-phosphate + H+  (cytosol)

50. L-fuculose 1-phosphate aldolase, EC 4.1.2.17
   L-Fuculose 1-phosphate <-> Dihydroxyacetone phosphate + L-Lactaldehyde  (cytosol)
   Genes: WP_090565517.1

51. Tagatose-bisphosphate aldolase, EC 4.1.2.40
   D-Tagatose 1,6-biphosphate <-> Dihydroxyacetone phosphate + Glyceraldehyde 3-phosphate  (cytosol)

52. Lactaldehyde dehydrogenase, EC 1.2.1.22
   H2O + L-Lactaldehyde + NAD+ -> 2 H+ + L-Lactate + NADH  (cytosol)
   Genes: WP_090567596.1

53. Lacaldehyde reductase (S-propane-1,2-diol forming), EC 1.1.1.77
   H+ + L-Lactaldehyde + NADH <-> (S)-Propane-1,2-diol + NAD+  (cytosol)

54. Formyl-CoA Transferase, EC 2.8.3.16
   Formyl-CoA + Oxalate <-> Formate + Oxalyl-CoA  (cytosol)
   Genes: WP_090561571.1

55. Fructose-1-phosphate kinase, EC 2.7.1.56
   ATP + D-Fructose 1-phosphate -> ADP + D-Fructose 1,6-bisphosphate + H+  (cytosol)
   Genes: WP_090565268.1

56. Fructoselysine 3-epimerase
   Psicoselysine <-> Fructoselysine  (cytosol)
   Genes: WP_090566844.1

57. Fructoselysine Kinase
   ATP + Fructoselysine -> ADP + Fructoselysine Phosphate + H+  (cytosol)
   Genes: WP_090566854.1

58. L-galactonate oxidoreductase, EC 1.1.1.
   L-Galactonate + NAD+ -> H+ + NADH + D-Tagaturonate  (cytosol)
   Genes: WP_090565427.1

59. Glucuronate isomerase (D-galacturonate), EC 5.3.1.12
   D-Galacturonate <-> D-Tagaturonate  (cytosol)

60. Galactokinase, EC 2.7.1.6
   ATP + D-Galactose <-> ADP + Alpha-D-Galactose 1-phosphate + H+  (cytosol)

61. UDPglucose--hexose-1-phosphate uridylyltransferase, EC 2.7.7.12
   Alpha-D-Galactose 1-phosphate + UDPglucose <-> D-Glucose 1-phosphate + UDPgalactose  (cytosol)

62. UDPglucose 4-epimerase, EC 5.1.3.2
   UDPglucose <-> UDPgalactose  (cytosol)
   Genes: WP_090564575.1 or WP_090565474.1 or WP_090565476.1 or WP_090565900.1 or WP_090565913.1

63. Galactitol-1-phosphate dehydrogenase, EC 1.1.1.251, 1.1.1.
   Galactitol 1-phosphate + NAD+ <-> H+ + NADH + D-Tagatose 6-phosphate  (cytosol)
   Genes: WP_090565427.1

64. Phosphofructokinase, EC 2.7.1.56
   ATP + D-Tagatose 6-phosphate -> ADP + H+ + D-Tagatose 1,6-biphosphate  (cytosol)
   Genes: WP_090564242.1

65. Glycine transaminase, EC 2.6.1.44
   L-Glutamate + Glyoxylate -> 2-Oxoglutarate + Glycine  (cytosol)
   Genes: WP_090566434.1

66. Hydroxypyruvate reductase (NADH), EC 1.1.1.81
   H+ + Hydroxypyruvate + NADH -> (R)-Glycerate + NAD+  (cytosol)
   Genes: WP_090569855.1

67. Hydroxypyruvate reductase (NADPH), EC 1.1.1.81
   H+ + Hydroxypyruvate + NADPH -> (R)-Glycerate + NADP+  (cytosol)
   Genes: WP_090569855.1

68. Ketoinositol reductase
   Myo-Inositol + NADP+ <-> H+ + NADPH + 2-Inosose  (cytosol)
   Genes: WP_090565001.1

69. Maltodextrin glucosidase (maltoheptaose), EC 3.2.1.20
   H2O + Maltoheptaose -> D-Glucose + Maltohexaose  (cytosol)
   Genes: WP_090563263.1 or WP_090569828.1

70. Maltodextrin glucosidase (maltohexaose), EC 3.2.1.20
   H2O + Maltohexaose -> D-Glucose + Maltopentaose  (cytosol)
   Genes: WP_090563263.1 or WP_090569828.1

71. Maltodextrin glucosidase (maltopentaose), EC 3.2.1.74
   H2O + Maltopentaose -> D-Glucose + Maltotetraose  (cytosol)
   Genes: WP_090563263.1 or WP_090569828.1

72. Maltodextrin glucosidase (maltotetraose)
   H2O + Maltotetraose -> D-Glucose + Maltotriose  (cytosol)
   Genes: WP_090561312.1 or WP_090563263.1 or WP_090569828.1

73. Maltodextrin glucosidase (maltotriose), EC 3.2.1.20
   H2O + Maltotriose -> D-Glucose + Maltose  (cytosol)
   Genes: WP_090561312.1 or WP_090563263.1 or WP_090569828.1

74. Ring 1,2-phenylacetyl-CoA epoxidase (NADPH)
   H+ + NADPH + O2 + Phenylacetyl-CoA -> H2O + NADP+ + Ring 1,2-epoxyphenylacetyl-CoA  (cytosol)

75. Ring 1,2-epoxyphenylacetyl-CoA isomerase (oxepin-CoA forming)
   Ring 1,2-epoxyphenylacetyl-CoA <-> 2-oxepin-2(3H)-ylideneacetyl-CoA  (cytosol)
   Genes: WP_090570297.1

76. Oxepin-CoA hydrolase/ 3-oxo-5,6-dehydrosuberyl-CoA semialdehyde dehydrogenase (NADP+)
   2-oxepin-2(3H)-ylideneacetyl-CoA + 2 H2O + NADP+ -> 3-oxo-5,6-dehydrosuberyl-CoA + 2 H+ + NADPH  (cytosol)

77. 3-oxo-5,6-dehydrosuberyl-CoA thiolase, EC 2.3.1.223
   3-oxo-5,6-dehydrosuberyl-CoA + CoA -> 2,3-dehydroadipyl-CoA + Acetyl-CoA  (cytosol)
   Genes: WP_090568860.1 and WP_090570297.1

78. 2,3-dehydroadipyl-CoA hydratase, EC 4.2.1.17
   2,3-dehydroadipyl-CoA + H2O <-> (3S)-3-Hydroxyadipyl-CoA  (cytosol)
   Genes: WP_090568848.1 or WP_090570297.1

79. 3-hydroxyadipyl-CoA dehydrogenase (NAD+), EC 1.1.1.35
   (3S)-3-Hydroxyadipyl-CoA + NAD+ <-> H+ + NADH + 3-Oxoadipyl-CoA  (cytosol)
   Genes: WP_090568848.1

80. Phosphoglycolate phosphatase, EC 3.1.3.18
   2-Phosphoglycolate + H2O -> Glycolate + Phosphate  (cytosol)
   Genes: WP_090566732.1 or WP_090568769.1 or WP_090570432.1

81. Phosphomannomutase, EC 5.4.2.8
   D-Mannose 1-phosphate <-> D-Mannose 6-phosphate  (cytosol)
   Genes: WP_090570235.1

82. Phosphopentomutase 2 (deoxyribose), EC 5.4.2.7
   2-Deoxy-D-ribose 1-phosphate <-> 2-Deoxy-D-ribose 5-phosphate  (cytosol)
   Genes: WP_090561865.1

83. Deoxyribose-phosphate aldolase, EC 4.1.2.4
   2-Deoxy-D-ribose 5-phosphate -> Acetaldehyde + Glyceraldehyde 3-phosphate  (cytosol)
   Genes: WP_090563837.1

84. Aldehyde dehydrogenase (acetaldehyde, NAD), EC 1.2.1.5
   Acetaldehyde + H2O + NAD+ -> Acetate + 2 H+ + NADH  (cytosol)
   Genes: WP_090564683.1 or WP_090567596.1

85. Aldehyde dehydrogenase (acetaldehyde, NADP), EC 1.2.1.5
   Acetaldehyde + H2O + NADP+ -> Acetate + 2 H+ + NADPH  (cytosol)
   Genes: WP_090567596.1

86. Sucrose hydrolyzing enzyme, EC 3.2.1.48
   H2O + Sucrose -> D-Fructose + D-Glucose  (cytosol)
   Genes: WP_090569828.1

87. Trehalose-6-phosphate hydrolase, EC 3.2.1.93
   H2O + Alpha,alpha'-Trehalose 6-phosphate -> D-Glucose 6-phosphate + D-Glucose  (cytosol)
   Genes: WP_090563263.1 or WP_090569828.1

88. Uridine hydrolase, EC 3.2.2.3
   H2O + Uridine -> D-Ribose + Uracil  (cytosol)
   Genes: WP_090569242.1

89. Xylose isomerase, EC 5.3.1.5
   D-Xylose <-> D-Xylulose  (cytosol)
   Genes: WP_090565006.1

90. Xylulokinase, EC 2.7.1.17
   ATP + D-Xylulose -> ADP + H+ + D-Xylulose 5-phosphate  (cytosol)
   Genes: WP_090565004.1

91. L-xylulokinase, EC 2.7.1.53
   ATP + L-Xylulose -> ADP + H+ + L-Xylulose 5-phosphate  (cytosol)

92. L-xylulose 5-phosphate 3-epimerase, EC 5.1.3.22
   L-Xylulose 5-phosphate -> L-Ribulose 5-phosphate  (cytosol)
   Genes: WP_090565517.1

Subsystem: Alternate Carbon Metabolism